A KEGG organism pathway
Organism: Latilactobacillus sakei subsp. sakei (Prokaryotes > Bacteria > Bacilli > Latilactobacillus)
Derived from the reference map by orthology, which does not show that the pathway is active here.

Genes
  racD (LCA_0099): Aspartate racemase [K01779; EC 5.1.1.13]

This pathway is Nonribosomal peptide structures - Latilactobacillus sakei subsp. sakei.
KEGG pathway lsa01054
Class: Metabolism > Metabolism of terpenoids and polyketides
